L-arginine biosynthesis in Methyloprofundus sedimenti

Class: Amino-acid biosynthesis. Proteins placed by automatic annotation (unreviewed entries).

Sub-pathway: N(2)-acetyl-L-ornithine from L-glutamate
Step 1 of 4: amino-acid N-acetyltransferase (EC 2.3.1.1). Genes: argA (AU255_11085, A0A1V8M9Q7)
  L-glutamate + acetyl-CoA = N-acetyl-L-glutamate + CoA + H(+) [RHEA:24292]
Step 1 of 4: amino-acid N-acetyltransferase (EC 2.3.1.1); glutamate N-acetyltransferase (EC 2.3.1.35). Genes: argJ (AU255_19005, A0A1V8M167)
  L-glutamate + acetyl-CoA = N-acetyl-L-glutamate + CoA + H(+) [RHEA:24292]
  N(2)-acetyl-L-ornithine + L-glutamate = N-acetyl-L-glutamate + L-ornithine [RHEA:15349]
Step 2 of 4: acetylglutamate kinase (EC 2.7.2.8). Genes: argB (AU255_18325, A0A1V8M1Q0)
  N-acetyl-L-glutamate + ATP = N-acetyl-L-glutamyl 5-phosphate + ADP [RHEA:14629]
Step 3 of 4: N-acetyl-gamma-glutamyl-phosphate reductase (EC 1.2.1.38). Genes: argC (AU255_00030, A0A1V8M456)
  N-acetyl-L-glutamate 5-semialdehyde + phosphate + NADP(+) = N-acetyl-L-glutamyl 5-phosphate + NADPH + H(+) [RHEA:21588]
Step 4 of 4: acetylornithine transaminase (EC 2.6.1.11). Genes: argD (AU255_11065, A0A1V8M9V8)
  N(2)-acetyl-L-ornithine + 2-oxoglutarate = N-acetyl-L-glutamate 5-semialdehyde + L-glutamate [RHEA:18049]

Sub-pathway: carbamoyl phosphate from bicarbonate
Step 1 of 1: carbamoyl-phosphate synthase (glutamine-hydrolyzing) (EC 6.3.5.5). Genes: carA (AU255_09100, A0A1V8M900)
  hydrogencarbonate + L-glutamine + 2 ATP + H2O = carbamoyl phosphate + L-glutamate + 2 ADP + phosphate + 2 H(+) [RHEA:18633]
  L-glutamine + H2O = L-glutamate + NH4(+) [RHEA:15889]
Step 1 of 1: carbamoyl-phosphate synthase (glutamine-hydrolyzing) (EC 6.3.5.5); carbamoyl-phosphate synthase (ammonia) (EC 6.3.4.16). Genes: carB (AU255_09105, A0A1V8M908)
  hydrogencarbonate + L-glutamine + 2 ATP + H2O = carbamoyl phosphate + L-glutamate + 2 ADP + phosphate + 2 H(+) [RHEA:18633]
  hydrogencarbonate + NH4(+) + 2 ATP = carbamoyl phosphate + 2 ADP + phosphate + 2 H(+) [RHEA:18029]

Sub-pathway: L-arginine from L-ornithine and carbamoyl phosphate
Step 2 of 3: argininosuccinate synthase (EC 6.3.4.5). Genes: argG (AU255_06350, A0A1V8M7Y3)
  L-citrulline + L-aspartate + ATP = 2-(N(omega)-L-arginino)succinate + AMP + diphosphate + H(+) [RHEA:10932]
Step 3 of 3: argininosuccinate lyase (EC 4.3.2.1). Genes: argH (AU255_17255, A0A1V8M342)
  2-(N(omega)-L-arginino)succinate = fumarate + L-arginine [RHEA:24020]
